Organism: Oceanihabitans sediminis. Proteins placed by automatic annotation (unreviewed entries).

Sub-pathway: CO(2) and NH(3) from urea (urease route)
Step 1 of 1: urease (EC 3.5.1.5). Genes: ureA (DU428_12275, A0A368P1E3), ureB (DU428_12280, A0A368P2L7), ureC (DU428_12285, A0A368P3M1)
  urea + 2 H2O + H(+) = hydrogencarbonate + 2 NH4(+) [RHEA:20557]

Pathway: urea degradation (nitrogen metabolism) in Oceanihabitans sediminis.
